Pathway: Ubiquinone and other terpenoid-quinone biosynthesis - Pseudomonas poae
KEGG pathway ppz00130
Organism: Pseudomonas poae (Prokaryotes > Bacteria > other Gammaproteobacteria > Pseudomonas)
Derived from the reference map by orthology, which does not show that the pathway is active here.
Class: Metabolism > Metabolism of cofactors and vitamins

Ubiquinone biosynthesis, prokaryotes, chorismate (+ polyprenyl-PP) => ubiquinol (module M00117, complete in this genome)
1. Chorismate <=> 4-Hydroxybenzoate. 4-Hydroxybenzoate + Pyruvate <=> Chorismate (R01302, EC 4.1.3.40). Catalysed by chorismate lyase: H045_20535.
2. 4-Hydroxybenzoate + all-trans-Polyprenyl diphosphate => 4-Hydroxy-3-polyprenylbenzoate. all-trans-Polyprenyl diphosphate + 4-Hydroxybenzoate <=> 4-Hydroxy-3-polyprenylbenzoate + Diphosphate (R05000, EC 2.5.1.39). Catalysed by 4-hydroxybenzoate polyprenyltransferase: ubiA (H045_20540).
3. 4-Hydroxy-3-polyprenylbenzoate => 2-Polyprenylphenol. 2-Polyprenylphenol + CO2 <=> 4-Hydroxy-3-polyprenylbenzoate (R04985, EC 4.1.1.98). Catalysed by 4-hydroxy-3-polyprenylbenzoate decarboxylase: H045_19840; flavin prenyltransferase: H045_17580.
4. 2-Polyprenylphenol => 2-Polyprenyl-6-hydroxyphenol. 2-Polyprenylphenol + NADPH + H+ + Oxygen <=> 2-Polyprenyl-6-hydroxyphenol + NADP+ + H2O (R08768, EC 1.14.13.240). Catalysed by 2-polyprenylphenol 6-hydroxylase: H045_19760.
5. 2-Polyprenyl-6-hydroxyphenol => 2-Polyprenyl-6-methoxyphenol. 2-Polyprenyl-6-hydroxyphenol + S-Adenosyl-L-methionine <=> 2-Polyprenyl-6-methoxyphenol + S-Adenosyl-L-homocysteine (R08769, EC 2.1.1.222). Catalysed by 2-polyprenyl-6-hydroxyphenyl methylase / 3-demethylubiquinone-9 3-methyltransferase: H045_04600.
6. 2-Polyprenyl-6-methoxyphenol => 2-Methoxy-6-all-trans-polyprenyl-1,4-benzoquinol. 2-Polyprenyl-6-methoxyphenol + Oxygen <=> 2-Methoxy-6-all-trans-polyprenyl-1,4-benzoquinol + H2O (R12658, EC 1.14.13.-). Catalysed by 2-octaprenyl-6-methoxyphenol hydroxylase: H045_19765.
7. 2-Methoxy-6-all-trans-polyprenyl-1,4-benzoquinol => 5-Methoxy-2-methyl-3-(all-trans-polyprenyl)benzene-1,4-diol. S-Adenosyl-L-methionine + 2-Methoxy-6-all-trans-polyprenyl-1,4-benzoquinol <=> S-Adenosyl-L-homocysteine + 5-Methoxy-2-methyl-3-(all-trans-polyprenyl)benzene-1,4-diol (R09737, EC 2.1.1.201). Catalysed by demethylmenaquinone methyltransferase / 2-methoxy-6-polyprenyl-1,4-benzoquinol methylase: ubiE (H045_22795).
8. 5-Methoxy-2-methyl-3-(all-trans-polyprenyl)benzene-1,4-diol => 3-Demethylubiquinol. 5-Methoxy-2-methyl-3-(all-trans-polyprenyl)benzene-1,4-diol + Reduced acceptor + Oxygen <=> 3-Demethylubiquinol + Acceptor + H2O (R12067, EC 1.14.99.60). Catalysed by 3-demethoxyubiquinol 3-hydroxylase: H045_18145.
9. 3-Demethylubiquinol => Ubiquinol. S-Adenosyl-L-methionine + 3-Demethylubiquinol <=> S-Adenosyl-L-homocysteine + Ubiquinol (R12657, EC 2.1.1.64). Catalysed by 2-polyprenyl-6-hydroxyphenyl methylase / 3-demethylubiquinone-9 3-methyltransferase: H045_04600.

Further reactions
* 1,4-Dihydroxy-2-naphthoyl-CoA => 1,4-Dihydroxy-2-naphthoate. 1,4-Dihydroxy-2-naphthoyl-CoA + H2O <=> 1,4-Dihydroxy-2-naphthoate + CoA (R07262, EC 3.1.2.28). Catalysed by 1,4-dihydroxy-2-naphthoyl-CoA hydrolase: H045_05420.
* Demethylmenaquinol => Menaquinol. Demethylmenaquinol + S-Adenosyl-L-methionine <=> Menaquinol + S-Adenosyl-L-homocysteine (R09736, EC 2.1.1.163). Catalysed by demethylmenaquinone methyltransferase / 2-methoxy-6-polyprenyl-1,4-benzoquinol methylase: ubiE.
* Phylloquinone => Phylloquinol. Phylloquinone + NADH + H+ <=> Phylloquinol + NAD+ (R03816, EC 1.6.5.2). Catalysed by NAD(P)H dehydrogenase (quinone): H045_11120.
* Links 2-Polyprenyl-3-methyl-6-methoxy-1,4-benzoquinone and 2-Polyprenyl-3-methyl-5-hydroxy-6-methoxy-1,4-benzoquinone. 2-Polyprenyl-3-methyl-6-methoxy-1,4-benzoquinone + Reduced acceptor + Oxygen <=> 2-Polyprenyl-3-methyl-5-hydroxy-6-methoxy-1,4-benzoquinone + Acceptor + H2O (R08775, EC 1.14.13.-). Catalysed by 3-demethoxyubiquinol 3-hydroxylase: H045_18145.
* Menaquinone => Menaquinol. Menaquinone + H+ + NADH <=> Menaquinol + NAD+ (R02964, EC 1.6.5.2). Catalysed by NAD(P)H dehydrogenase (quinone): H045_11120.
* 3-(4-Hydroxyphenyl)pyruvate => Homogentisate. 3-(4-Hydroxyphenyl)pyruvate + Oxygen <=> Homogentisate + CO2 (R02521, EC 1.13.11.27). Catalysed by 4-hydroxyphenylpyruvate dioxygenase: H045_08520.
* 4-Hydroxybenzoyl-CoA => 4-Hydroxybenzoate. 4-Hydroxybenzoyl-CoA + H2O <=> 4-Hydroxybenzoate + CoA (R01301, EC 3.1.2.23). Catalysed by 4-hydroxybenzoyl-CoA thioesterase: H045_15440.
* 2-Polyprenyl-6-methoxyphenol + Oxygen <=> 2-Polyprenyl-6-methoxy-1,4-benzoquinone + H2O (R08773, EC 1.14.13.-). Catalysed by 2-octaprenyl-6-methoxyphenol hydroxylase: H045_19765.
* 2-Polyprenyl-6-methoxy-1,4-benzoquinone + S-Adenosyl-L-methionine <=> 2-Polyprenyl-3-methyl-6-methoxy-1,4-benzoquinone + S-Adenosyl-L-homocysteine (R08774). Catalysed by demethylmenaquinone methyltransferase / 2-methoxy-6-polyprenyl-1,4-benzoquinol methylase: ubiE.

Modules complete in this genome
* Ubiquinone biosynthesis, prokaryotes, chorismate (+ polyprenyl-PP) => ubiquinol (M00117)
